Organism: Rhodovulum steppense. Proteins placed by automatic annotation (unreviewed entries).

Sub-pathway: UDP from UMP (UMPK route)
Step 1 of 1: UMP kinase (EC 2.7.4.22). Genes: pyrH (EV216_11444, A0A4R1YT12)
  UMP + ATP = UDP + ADP [RHEA:24400]

Sub-pathway: CTP from UDP
Step 2 of 2: CTP synthase (glutamine hydrolyzing) (EC 6.3.4.2). Genes: pyrG (EV216_10940, A0A4R1YV30)
  UTP + L-glutamine + ATP + H2O = CTP + L-glutamate + ADP + phosphate + 2 H(+) [RHEA:26426]
  L-glutamine + H2O = L-glutamate + NH4(+) [RHEA:15889]
  UTP + NH4(+) + ATP = CTP + ADP + phosphate + 2 H(+) [RHEA:16597]

Pathway: CTP biosynthesis via de novo pathway (pyrimidine metabolism) in Rhodovulum steppense.
